One subsystem of AGORA2 Micromonospora aurantiaca ATCC 27029, a genome-scale metabolic model of Micromonospora aurantiaca ATCC 27029, version 2.01: 8 reactions and 18 genes.
Reactions are grouped by the subsystem they have in other AGORA2 strains.

- 2-Dehydro-3-deoxy-D-galactonate 6-phosphate <=> Glyceraldehyde 3-phosphate + Pyruvate in the cytoplasm. 2-dehydro-3-deoxy-6-phosphogalactonate aldolase (EC 4.1.2.21), encoded by g.2745.peg.5147.
- 6-Phospho-D-galactose <=> D-Tagatose 6-phosphate in the cytoplasm. galactose-6-phosphate isomerase (EC 5.3.1.26), encoded by g.2745.peg.2012.
- H2O + Lactose => D-Galactose + D-glucose in the cytoplasm. b-galactosidase (EC 3.2.1.23), encoded by g.2745.peg.2095 or g.2745.peg.240 or g.2745.peg.835 or g.2745.peg.240 or g.2745.peg.835 or g.2745.peg.2095.
- ATP + D-Galactose => ADP + D-galactopyranose 1-phosphate + H+ in the cytoplasm. Galactokinase (EC 2.7.1.6), encoded by g.2745.peg.6220.
- D-galactopyranose 1-phosphate + H+ + UTP <=> Diphosphate + UDP-D-galactose(2-) in the cytoplasm. Galactose-1-Phosphate Uridylyltransferase (EC 2.7.7.10, 2.7.7.64), encoded by g.2745.peg.4656.
- UDPglucose <=> UDP-D-galactose(2-) in the cytoplasm. UDPglucose 4-Epimerase (EC 5.1.3.2), encoded by g.2745.peg.550 or g.2745.peg.3005 or g.2745.peg.2623 or g.2745.peg.3042 or g.2745.peg.1507 or g.2745.peg.3020 or g.2745.peg.3723 or g.2745.peg.3824 or g.2745.peg.3579 or g.2745.peg.6001.
- D-galactopyranose 1-phosphate + UDPglucose <=> D-Glucose 1-phosphate + UDP-D-galactose(2-) in the cytoplasm. UDPglucose-Hexose-1-Phosphate Uridylyltransferase (EC 2.7.7.12), no gene assigned.
- D-Glucose 1-phosphate + H+ + UTP <=> Diphosphate + UDPglucose in the cytoplasm. UTP-Glucose-1-Phosphate Uridylyltransferase (EC 2.7.7.9), encoded by g.2745.peg.6123.

Subsystem: Galactose metabolism